Nitrogen metabolism in Sporisorium graminicola

Class: Energy metabolism. Proteins placed by automatic annotation (unreviewed entries).

Member: glutamate synthase (NADH) (EC 1.4.1.14). Genes: EX895_001280 (A0A4U7L3L0)
  2 L-glutamate + NAD(+) = L-glutamine + 2-oxoglutarate + NADH + H(+) [RHEA:13753]
